Protein modification > glycosylation > N-linked glycosylation > complex N-glycan maturation > beta-1,3-galactosyltransferase
Beta vulgaris, MapMan bin assignment (PLAZA 5.0)

Identifier: 18.1.1.6.9
Parent bin: Protein modification > glycosylation > N-linked glycosylation > complex N-glycan maturation

Genes assigned to this bin (1):
- EL10Ac6g13216
